A KEGG organism pathway
Organism: Otolemur garnettii (small-eared galago) (Eukaryotes > Animals > Mammals > Primates) (part 1 of 2)
Genes are placed on KEGG's reference pathway by orthology. The organism may not use every step.

Interactions and regulation (reference wiring, genes placed by orthology)
Testosterone activates AR.
Dihydrotestosterone activates AR.
The complex of AR + HSP90AB1/HSP90B1/100954869 [HSP90A] activates AR.
Progesterone/Flutamide/Estradiol-17beta activates AR.
Cholesterol binds SHH.
SHH inhibits PTCH1.
PTCH1 inhibits SMO.
SMO activates SUFU.
SUFU has lost its interaction with GLI1/GLI2/GLI3.
GLI1/GLI2/GLI3 induces expression of BMP2/BMP4, GLI1, WNT1 group (WNT1, WNT2, WNT2B, WNT3A, WNT3, WNT4, WNT5A, WNT5B, WNT6, WNT7A, WNT7B, WNT8B, WNT8A, WNT9A, WNT9B, WNT10B, WNT10A, WNT11, WNT16), HHIP and PTCH1/PTCH2.
JAG1/JAG2 activates NOTCH1 group (NOTCH1, NOTCH2, NOTCH3, NOTCH4).
NOTCH1 group induces expression of ERBB2, HES1/HES5, HEYL/HEY2/HEY1 and FLT4.
DLL4/DLL1/100948266 [DLL] activates NOTCH1 group.
Fumarate inhibits EGLN2/EGLN1/EGLN3.
EGLN2/EGLN1/EGLN3 has lost its interaction with HIF1A/EPAS1.
HIF1A/EPAS1 induces expression of SLC2A1, VEGFA group (VEGFA, VEGFB, VEGFC, VEGFD), PDGFB, TGFB1/TGFB2/TGFB3 and TGFA.
HIF1A/EPAS1 binds ARNT/ARNT2 and CREBBP/EP300.
The complex of ELOB + ELOC + VHL + CUL2/100966781 [CUL2] + RBX1 has lost its interaction with HIF1A/EPAS1.
Acrolein inhibits KEAP1.
KEAP1 inhibits NFE2L2.
NFE2L2 induces expression of HMOX1, NQO1, GSTT2B group (GSTT2B, GSTO1, MGST1, MGST2, GSTM3, MGST3, GSTO2, 100957096 [GST], 100957715 [GST], 100958045 [GST], 100943721 [GST], 105886442 [GST], 100960431 [GST], 100949338 [GST], 100949021 [GST], 105887236 [GST], 111725262 [GST], 100957213 [GST], 100966292 [GSTP], 100965976 [GSTP]) and TXNRD1/TXNRD2/TXNRD3.
4-Hydroxynonenal inhibits KEAP1.
Superoxide inhibits KEAP1.
Hydrogen peroxide inhibits KEAP1.
Hydroperoxyl radical inhibits KEAP1.
Hydroxyl radical inhibits KEAP1.
FASLG activates FAS.
FAS activates FADD.
FADD activates CASP8.
CASP8 activates BID.
BID acts indirectly on 100952744 [CYC] group (100952744 [CYC], 100946237 [CYC], 100961637 [CYC], 100951508 [CYC]).
100952744 [CYC] group activates CASP9.
100952744 [CYC] group binds APAF1.
CASP9 activates CASP3/CASP7.
TGFB1/TGFB2/TGFB3 activates the complex of TGFBR1 + TGFBR2.
The complex of TGFBR1 + TGFBR2 has lost its interaction with SMAD2/SMAD3.
SMAD2/SMAD3 binds SMAD4.
CASP3 activates DCC.
DCC has lost its interaction with the complex of CASP9 + APPL1.
The complex of CASP9 + APPL1 has lost its interaction with CASP3.
KIF7 binds SUFU.
Nitric oxide inhibits KEAP1.
BCL2L1 inhibits BAX and BAK1.
BAK1 activates 100952744 [CYC] group.
BAX activates 100952744 [CYC] group.
PMAIP1 inhibits BCL2.
BCL2 inhibits BAX.
BAD inhibits BCL2.
BBC3 inhibits BCL2.
BCL2L11 inhibits BCL2.
MECOM activates the complex of CTBP1/CTBP2 + HDAC2/HDAC1/100949586 [HDAC1_2].
WNT1 group activates the complex of FZD7 group (FZD7, FZD1, FZD2, FZD3, FZD4, FZD8, FZD5, FZD6, FZD10, FZD9) + LRP6.
The complex of FZD7 group + LRP6 activates DVL3/DVL2/DVL1.
DVL3/DVL2/DVL1 inhibits GSK3B.
GSK3B has lost its interaction with CTNNB1.
CTNNB1 activates TCF7 group (TCF7, TCF7L1, TCF7L2, LEF1).
TCF7 group induces expression of BIRC5, MYC and CCND1.
F2 activates F2R group (F2R, F2RL3, LPAR1, LPAR2, LPAR3, LPAR5, LPAR6, AGTR1) and CXCR4.
AGT activates F2R group and CXCR4.
FRAT1/FRAT2 binds DVL3/DVL2/DVL1.
RUNX1/MECOM activates the complex of CTBP1/CTBP2 + HDAC2/HDAC1/100949586 [HDAC1_2].
Prostaglandin E2 activates PTGER1 group (PTGER1, PTGER2, PTGER3, PTGER4).
CXCL12 activates CXCR4.
1-Acyl-sn-glycerol 3-phosphate activates F2R group and CXCR4.
100943080 [CDKN2A] has lost its interaction with 100961605 [MDM2] group (100961605 [MDM2], 100947328 [MDM2], 100953808 [MDM2], 111727809 [MDM2]).
100961605 [MDM2] group inhibits TP53.
TP53 has lost its interaction with CDKN1A, GADD45B/GADD45A/GADD45G, BAK1, POLK, BAX and DDB2.
CDKN1A inhibits the complex of CCND1/CCND2/CCND3 + CDK4/CDK6.
The complex of CCND1/CCND2/CCND3 + CDK4/CDK6 phosphorylates RB1.
RB1 dissociates from E2F1/E2F2/E2F3.
COL4A3 group (COL4A3, COL4A5, COL4A1, COL4A6, COL4A2, COL4A4, LAMA1, LAMA2, LAMA3, LAMA5, LAMA4, LAMB1, LAMB2, LAMB3, LAMB4, LAMC1, LAMC2, LAMC3, FN1) activates the complex of ITGB1 + ITGA2 group (ITGA2, ITGA2B, ITGA3, ITGA6, ITGAV).
The complex of ITGB1 + ITGA2 group activates PTK2.
PTK2 activates PIK3CB group (PIK3CB, PIK3CD, PIK3CA, PIK3R2, PIK3R3, PIK3R1).
PIK3CB group activates Phosphatidylinositol-3,4,5-trisphosphate.
Phosphatidylinositol-3,4,5-trisphosphate activates AKT2/AKT3/AKT1.
AKT2/AKT3/AKT1 inhibits GSK3B, CASP9, BAD, FOXO1, CDKN1B and CDKN1A by phosphorylation.
AKT2/AKT3/AKT1 activates CHUK/IKBKB/IKBKG, MTOR and 100961605 [MDM2] group by phosphorylation.
CHUK/IKBKB/IKBKG phosphorylates NFKBIA.
NFKBIA dissociates from NFKB1/NFKB2/RELA.
NFKB1/NFKB2/RELA induces expression of PTGS2, NOS2, BCL2, BIRC3 group (BIRC3, BIRC2, XIAP, BIRC7, 100951719 [BIRC2_3]), BCL2L1, TRAF1 group (TRAF1, TRAF2, TRAF3, TRAF4, TRAF5, TRAF6) and CCND1.
MTOR activates RPS6KB1/RPS6KB2 by phosphorylation.
BAD inhibits BCL2L1.
F2 activates BDKRB1 group (BDKRB1, BDKRB2, EDNRA, EDNRB).
BDKRB1 group activates GNAQ/GNA11.
GNAQ/GNA11 activates PLCB1 group (PLCB1, PLCB3, PLCB2, PLCB4).
PLCB1 group activates D-myo-Inositol 1,4,5-trisphosphate, Diacylglycerol and Calcium cation.
Calcium cation activates RASGRP1 group (RASGRP1, RASGRP2, RASGRP3, RASGRP4).
RASGRP1 group activates KRAS/HRAS/NRAS.
KRAS/HRAS/NRAS activates ARAF/BRAF/RAF1, PIK3CB group, RASSF1 and RALGDS.
ARAF/BRAF/RAF1 activates MAP2K1/MAP2K2 by phosphorylation.
MAP2K1/MAP2K2 activates MAPK1/MAPK3 by phosphorylation.
MAPK1/MAPK3 activates JUN, FOS, MYC, ETS1 and RPS6KA5 by phosphorylation.
MYC induces expression of VEGFA group, CXCL8, MMP1/MMP2/MMP9, CCND1 and CDK4.
FOS induces expression of VEGFA group, CXCL8, MMP1/MMP2/MMP9, CCND1 and CDK4.
JUN induces expression of VEGFA group, CXCL8, MMP1/MMP2/MMP9, CCND1 and CDK4.
RPS6KA5 induces expression of MYC.
ETS1 induces expression of VEGFA group, MMP1/MMP2/MMP9, CXCL8, CCND1 and CDK4.
RASSF1 has lost its interaction with STK4 and CCND1.
RALGDS activates RALA/RALB and RAC1 group (RAC1, RAC2, RAC3, RHOA).
RAC1 group acts indirectly on MAPK9/MAPK8/MAPK10.
RALA/RALB activates RALBP1 and PLD1/PLD2.
PLD1/PLD2 activates Phosphatidate.
RALBP1 inhibits CDC42 group (CDC42, RAC1, RAC2, RAC3, 100947706 [CDC42]).
Diacylglycerol activates PRKCA/PRKCB/PRKCG and RASGRP1 group.
KNG1 activates BDKRB1 group.
EDN1 activates BDKRB1 group.
BCR/ABL1 activates STAT5A/100955743 [STAT5B] and GRB2.
BCR/ABL1 activates the complex of CRK/CRKL + CBL by phosphorylation.
The complex of CRK/CRKL + CBL activates PIK3CB group.
STAT5A/100955743 [STAT5B] induces expression of BCL2L1 and PIM1/PIM2.
GRB2 activates SOS1/SOS2.
SOS1/SOS2 activates KRAS/HRAS/NRAS.
PTEN has lost its interaction with Phosphatidylinositol-3,4,5-trisphosphate.
NKX3-1 has lost its interaction with AKT2/AKT3/AKT1.
100943080 [CDKN2A] has lost its interaction with the complex of CCND1/CCND2/CCND3 + CDK4/CDK6.
TERT activates DNA.
The complex of MYC + MAX inhibits ZBTB17.
The complex of MYC + MAX induces expression of CKS2/CKS1B/111722450 [CKS1].
ZBTB17 induces expression of CDKN2B.
CDKN2B inhibits the complex of CCND1/CCND2/CCND3 + CDK4/CDK6.
CKS2/CKS1B/111722450 [CKS1] activates the complex of SKP2 + SKP1/CUL1/RBX1.
The complex of SKP2 + SKP1/CUL1/RBX1 inhibits CDKN1B.
CDKN1B inhibits the complex of CDK2 + CCNE1/CCNE2.
The complex of CDK2 + CCNE1/CCNE2 phosphorylates RB1.
AGT activates BDKRB1 group.
IL2 group (IL2, IL4, IL5, IL6, IL7, IL12A, IL12B, IL13, IL15, IL23A, EPO, IFNG, 100962353 [IFNA], 100955951 [IFNA], 100945944 [IFNA], 100945309 [IFNA], 100956963 [IFNA], 100957574 [IFNA], 100958440 [IFNA], 100958763 [IFNA], 100959074 [IFNA], 100946255 [IFNA]) activates IL2RA group (IL2RA, IL2RB, IL2RG, IL3RA, IL4R, CSF2RB, IL5RA, IL6R, IL6ST, IL7R, IL12RB1, IL12RB2, IL13RA1, IL15RA, IL23R, EPOR, IFNAR1, IFNAR2, IFNGR1, IFNGR2).
IL2RA group activates JAK1/JAK2/JAK3.
JAK1/JAK2/JAK3 activates STAT3, STAT1, STAT5A/100955743 [STAT5B] and STAT2/STAT4/STAT6 by phosphorylation.
STAT3 induces expression of VEGFA group.
STAT1 induces expression of VEGFA group.
TGFA activates EGFR.
EGFR activates PIK3CB group, JAK1/JAK2/JAK3 and PLCG1/PLCG2.
PLCG1/PLCG2 activates Diacylglycerol and Calcium cation.
PRKCA/PRKCB/PRKCG activates ARAF/BRAF/RAF1 and ELK1.
PRKCA/PRKCB/PRKCG acts indirectly on KRAS/HRAS/NRAS.
Calcium cation activates PRKCA/PRKCB/PRKCG and CALML6 group (CALML6, CALM3, CALML4, CALM2, CALML5, CALM1, 100952803 [CALM], 100956147 [CALM], 100942721 [CALM]).
CALML6 group activates CAMK2G group (CAMK2G, CAMK2B, CAMK2D, CAMK2A).
CAMK2G group indirectly activates KRAS/HRAS/NRAS.
PDGFA/PDGFB activates PDGFRA/PDGFRB.
PDGFRA/PDGFRB activates PLCG1/PLCG2, GRB2 and PIK3CB group.
IGF1/IGF2 activates IGF1R.
IGF1R activates PLCG1/PLCG2, GRB2 and PIK3CB group.
KITLG activates KIT.
KIT activates PIK3CB group and GRB2.
FLT3LG activates FLT3.
FLT3 activates PIK3CB group and GRB2.
EGF activates EGFR.
ERBB2 activates PIK3CB group and JAK1/JAK2/JAK3.
EML4/ALK activates JAK1/JAK2/JAK3 and PIK3CB group.
EML4/ALK indirectly activates KRAS/HRAS/NRAS.
RASSF5 binds RASSF1.
HGF activates MET.
MET activates GRB2.
FGF1 group (FGF1, FGF2, FGF6, FGF9, FGF20, FGF4, FGF10, FGF16, FGF3, FGF22, FGF5, FGF17, FGF18, FGF7, FGF8, FGF19, FGF21, FGF23) activates FGFR1 group (FGFR1, FGFR2, FGFR3, FGFR4).
FGFR1 group activates GRB2.
NTRK1 group (NTRK1, TPM3, TPR, TFG, 100941107 [TPM3]) acts indirectly on KRAS/HRAS/NRAS.
RET/CCDC6/NCOA4 acts indirectly on KRAS/HRAS/NRAS.
RASSF1 has lost its interaction with KRAS/HRAS/NRAS.
DAPK1/DAPK3/DAPK2 has lost its interaction with MAPK1/MAPK3.
PAX8/PPARG binds RXRA/RXRB/RXRG.
Estradiol-17beta binds the complex of NCOA1/NCOA3 + FOS/JUN/SP1 + ESR1/ESR2.
The complex of NCOA1/NCOA3 + FOS/JUN/SP1 + ESR1/ESR2 induces expression of CCND1, MYC and PPARD.
ZBTB16/RARA induces expression of JUP and CCNA1/CCNA2.
JUP induces expression of PPARD, MYC and CCND1.
JUP binds TCF7 group.
PML/RARA inhibits SPI1.
PML/RARA induces expression of JUP and CCNA1/CCNA2.
SPI1 has lost its interaction with CSF3R, CSF2RA and CSF1R.
RUNX1/RUNX1T1 inhibits SPI1 and CEBPA.
RUNX1/RUNX1T1 induces expression of JUP.
RUNX1/RUNX1T1 has lost its interaction with CSF1R.
CEBPA has lost its interaction with CSF3R, IL6, E2F1/E2F2/E2F3 and MYC.
RUNX1 has lost its interaction with CSF1R.
EML4/ALK activates PLCG1/PLCG2.
Retinoate/9-cis-Retinoic acid has lost its interaction with the complex of RARB + RXRA/RXRB/RXRG.
Estradiol-17beta binds ESR1/ESR2.

Genes
DCC (100965904): netrin receptor DCC [K06765]
CASP3 (100961435): caspase-3 [K02187; EC 3.4.22.56]
CASP9 (100957904): caspase-9 isoform X1 [K04399; EC 3.4.22.62]
APPL1 (100960005): DCC-interacting protein 13-alpha [K08733]
100958318: cadherin-1 [K05689]
CTNNB1 (100966689): catenin beta-1 [K02105]
CTNNA2 (100960331): catenin alpha-2 isoform X3 [K05691]
CTNNA1 (100960110): catenin alpha-1 [K05691]
CTNNA3 (100967150): catenin alpha-3 [K05691]
AXIN1 (100964150): axin-1 isoform X2 [K02157]
AXIN2 (100964757): axin-2 [K04385]
APC (100950293): adenomatous polyposis coli protein isoform X1 [K02085]
APC2 (100966348): adenomatous polyposis coli protein 2 isoform X1 [K02085]
GSK3B (100952751): glycogen synthase kinase-3 beta [K03083; EC 2.7.11.26]
TCF7 (100947392): transcription factor 7 isoform X1 [K02620]
TCF7L1 (100940553): transcription factor 7-like 1 [K04490]
TCF7L2 (100943434): transcription factor 7-like 2 isoform X11 [K04491]
LEF1 (100958411): lymphoid enhancer-binding factor 1 isoform X1 [K04492]
BIRC5 (100961291): baculoviral IAP repeat-containing protein 5 [K08731]
MYC (100952981): myc proto-oncogene protein [K04377]
CCND1 (100958947): G1/S-specific cyclin-D1 [K04503]
WNT1 (100943890): proto-oncogene Wnt-1 [K03209]
WNT2 (100946400): protein Wnt-2 [K00182]
WNT2B (100960603): protein Wnt-2b [K00182]
WNT3A (100964130): protein Wnt-3a [K00312]
WNT3 (100954489): proto-oncogene Wnt-3 [K00312]
WNT4 (100950370): protein Wnt-4 [K00408]
WNT5A (100962307): protein Wnt-5a isoform X1 [K00444]
WNT5B (100950006): protein Wnt-5b [K00444]
WNT6 (100947622): protein Wnt-6 [K00445]
WNT7A (100959243): protein Wnt-7a [K00572]
WNT7B (100943606): protein Wnt-7b [K00572]
WNT8B (100947970): protein Wnt-8b [K00714]
WNT8A (100963978): protein Wnt-8a [K00714]
WNT9A (100957093): protein Wnt-9a [K01064]
WNT9B (100954800): protein Wnt-9b [K01064]
WNT10B (100943567): protein Wnt-10b [K01357]
WNT10A (100947304): protein Wnt-10a [K01357]
WNT11 (100954223): protein Wnt-11 [K01384]
WNT16 (100959119): protein Wnt-16 [K01558]
FZD7 (100963272): frizzled-7 [K02432]
FZD1 (100948251): frizzled-1 [K02432]
FZD2 (100963711): frizzled-2 [K02235]
FZD3 (100956711): frizzled-3 [K02329]
FZD4 (100964395): frizzled-4 [K02354]
FZD8 (100947964): frizzled-8 [K02375]
FZD5 (100963379): frizzled-5 [K02375]
FZD6 (100955382): frizzled-6 isoform X2 [K02376]
FZD10 (100943205): frizzled-10 [K02842]
FZD9 (100943348): frizzled-9 [K02842]
LRP6 (100961774): low-density lipoprotein receptor-related protein 6 [K03068]
DVL3 (100940907): segment polarity protein dishevelled homolog DVL-3 isoform X1 [K02353]
DVL2 (100947881): segment polarity protein dishevelled homolog DVL-2 isoform X1 [K02353]
DVL1 (100961331): segment polarity protein dishevelled homolog DVL-1 isoform X2 [K02353]
FRAT1 (100960572): proto-oncogene FRAT1 [K03069]
FRAT2 (100967077): GSK-3-binding protein FRAT2 [K03096]
F2 (100959798): prothrombin [K01313; EC 3.4.21.5]
AGT (100944302): angiotensinogen [K09821]
F2R (100940909): proteinase-activated receptor 1 [K03914]
F2RL3 (100956724): proteinase-activated receptor 4 [K04236]
LPAR1 (100945428): lysophosphatidic acid receptor 1 [K04289]
LPAR2 (100942103): lysophosphatidic acid receptor 2 [K04291]
LPAR3 (100963155): lysophosphatidic acid receptor 3 [K04294]
LPAR5 (100954954): lysophosphatidic acid receptor 5 [K08390]
LPAR6 (100951797): lysophosphatidic acid receptor 6 [K04273]
AGTR1 (100954924): type-1 angiotensin II receptor [K04166]
GNA12 (100956403): guanine nucleotide-binding protein subunit alpha-12 [K04346]
GNA13 (100963709): guanine nucleotide-binding protein subunit alpha-13 [K04639]
ARHGEF12 (100957349): rho guanine nucleotide exchange factor 12 isoform X2 [K07532]
ARHGEF11 (100942946): LOW QUALITY PROTEIN: rho guanine nucleotide exchange factor 11 [K12331]
ARHGEF1 (100951083): rho guanine nucleotide exchange factor 1 [K12330]
PLEKHG5 (100949676): pleckstrin homology domain-containing family G member 5 isoform X1 [K19464]
RHOA (100954771): transforming protein RhoA [K04513]
ROCK1 (100964845): rho-associated protein kinase 1 [K04514; EC 2.7.11.39]
ROCK2 (100953342): rho-associated protein kinase 2 isoform X2 [K17388; EC 2.7.11.39]
CXCL12 (100946548): stromal cell-derived factor 1 [K10031]
CXCR4 (100945275): C-X-C chemokine receptor type 4 [K04189]
GNAI2 (100962114): guanine nucleotide-binding protein G(i) subunit alpha-2 [K04630]
GNAI3 (100945007): guanine nucleotide-binding protein G(k) subunit alpha [K04630]
GNAI1 (100962000): guanine nucleotide-binding protein G(i) subunit alpha-1 isoform X2 [K04630]
PTGER1 (100963130): prostaglandin E2 receptor EP1 subtype [K04258]
PTGER2 (100965094): prostaglandin E2 receptor EP2 subtype [K04259]
PTGER3 (100948374): prostaglandin E2 receptor EP3 subtype [K04260]
PTGER4 (100947256): prostaglandin E2 receptor EP4 subtype [K04261]
100966244: neuroendocrine secretory protein 55 [K04632]
100966563: guanine nucleotide-binding protein G(s) subunit alpha isoforms XLas isoform X1 [K04632]
ADCY1 (100955472): adenylate cyclase type 1 [K08041; EC 4.6.1.1]
ADCY2 (100941250): LOW QUALITY PROTEIN: adenylate cyclase type 2 [K08042; EC 4.6.1.1]
ADCY3 (100942592): LOW QUALITY PROTEIN: adenylate cyclase type 3 [K08043; EC 4.6.1.1]
ADCY4 (100949638): adenylate cyclase type 4 [K08044; EC 4.6.1.1]
ADCY5 (100942320): LOW QUALITY PROTEIN: adenylate cyclase type 5 [K08045; EC 4.6.1.1]
ADCY6 (100963748): adenylate cyclase type 6 isoform X2 [K08046; EC 4.6.1.1]
ADCY7 (100956925): adenylate cyclase type 7 [K08047; EC 4.6.1.1]
ADCY8 (100952034): adenylate cyclase type 8 isoform X1 [K08048; EC 4.6.1.1]
ADCY9 (100943767): adenylate cyclase type 9 isoform X2 [K08049; EC 4.6.1.1]
PRKACA (100964083): cAMP-dependent protein kinase catalytic subunit alpha isoform X1 [K04345; EC 2.7.11.11]
PRKACB (100966533): cAMP-dependent protein kinase catalytic subunit beta isoform X1 [K04345; EC 2.7.11.11]
GNB1 (100964694): guanine nucleotide-binding protein G(I)/G(S)/G(T) subunit beta-1 [K04536]
GNB2 (100940763): guanine nucleotide-binding protein G(I)/G(S)/G(T) subunit beta-2 [K04537]
GNB3 (100950950): guanine nucleotide-binding protein G(I)/G(S)/G(T) subunit beta-3 [K07825]
GNB4 (100961335): guanine nucleotide-binding protein subunit beta-4 [K04538]
GNB5 (100954252): guanine nucleotide-binding protein subunit beta-5 [K04539]
GNG2 (111726116): guanine nucleotide-binding protein G(I)/G(S)/G(O) subunit gamma-2 [K07826]
GNG3 (100947073): guanine nucleotide-binding protein G(I)/G(S)/G(O) subunit gamma-3 [K04540]
GNG4 (100967014): guanine nucleotide-binding protein G(I)/G(S)/G(O) subunit gamma-4 [K04541]
GNG5 (111723289): guanine nucleotide-binding protein G(I)/G(S)/G(O) subunit gamma-5 [K04542]
GNG7 (111724938): guanine nucleotide-binding protein G(I)/G(S)/G(O) subunit gamma-7 [K04543]
GNG8 (111728356): guanine nucleotide-binding protein G(I)/G(S)/G(O) subunit gamma-8 [K04544]
111723667: guanine nucleotide-binding protein G(I)/G(S)/G(O) subunit gamma-10 [K04545]
GNG11 (100954553): guanine nucleotide-binding protein G(I)/G(S)/G(O) subunit gamma-11 [K04546]
GNG12 (100950477): guanine nucleotide-binding protein G(I)/G(S)/G(O) subunit gamma-12 [K04347]
GNG14 (111727847): LOW QUALITY PROTEIN: putative guanine nucleotide-binding protein G(I)/G(S)/G(O) subunit gamma-14 [K04347]
GNG13 (111725594): guanine nucleotide-binding protein G(I)/G(S)/G(O) subunit gamma-13 [K04547]
GNGT1 (100954240): guanine nucleotide-binding protein G(T) subunit gamma-T1 [K04548]
GNGT2 (111724020): guanine nucleotide-binding protein G(I)/G(S)/G(O) subunit gamma-T2 [K04549]
COL4A3 (100965274): collagen alpha-3(IV) chain [K06237]
COL4A5 (100945835): collagen alpha-5(IV) chain isoform X1 [K06237]
COL4A1 (100945623): collagen alpha-1(IV) chain isoform X1 [K06237]
COL4A6 (100945519): collagen alpha-6(IV) chain [K06237]
COL4A2 (100950977): LOW QUALITY PROTEIN: collagen alpha-2(IV) chain [K06237]
COL4A4 (100958142): collagen alpha-4(IV) chain [K06237]
LAMA1 (100964155): laminin subunit alpha-1 [K05637]
LAMA2 (100950964): laminin subunit alpha-2 isoform X1 [K05637]
LAMA3 (100962025): laminin subunit alpha-3 [K06240]
LAMA5 (100954183): laminin subunit alpha-5 [K06240]
LAMA4 (100964189): laminin subunit alpha-4 [K06241]
LAMB1 (100944569): laminin subunit beta-1 [K05636]
LAMB2 (100952566): laminin subunit beta-2 [K06243]
LAMB3 (100965771): laminin subunit beta-3 [K06244]
LAMB4 (100947087): laminin subunit beta-4 [K06245]
LAMC1 (100953638): laminin subunit gamma-1 [K05635]
LAMC2 (100953119): laminin subunit gamma-2 [K06246]
LAMC3 (100960612): laminin subunit gamma-3 [K06247]
FN1 (100948167): fibronectin isoform X2 [K05717]
ITGA2 (100949511): integrin alpha-2 [K06481]
ITGA2B (100951652): integrin alpha-IIb [K06476]
ITGA3 (100950802): integrin alpha-3 [K06482]
ITGA6 (100962528): integrin alpha-6 [K06485]
ITGAV (100945899): integrin alpha-V [K06487]
ITGB1 (100955745): integrin beta-1 isoform X1 [K05719]
PTK2 (100962373): focal adhesion kinase 1 isoform X2 [K05725; EC 2.7.10.2]
PIK3CB (100947138): phosphatidylinositol 4,5-bisphosphate 3-kinase catalytic subunit beta isoform [K00922; EC 2.7.1.153]
PIK3CD (100953367): phosphatidylinositol 4,5-bisphosphate 3-kinase catalytic subunit delta isoform [K00922; EC 2.7.1.153]
PIK3CA (100954109): phosphatidylinositol 4,5-bisphosphate 3-kinase catalytic subunit alpha isoform [K00922; EC 2.7.1.153]
PIK3R2 (100956838): phosphatidylinositol 3-kinase regulatory subunit beta isoform X1 [K02649]
PIK3R3 (100952580): phosphatidylinositol 3-kinase regulatory subunit gamma isoform X2 [K02649]
PIK3R1 (100949858): phosphatidylinositol 3-kinase regulatory subunit alpha isoform X1 [K02649]
PTEN (100959283): phosphatidylinositol 3,4,5-trisphosphate 3-phosphatase and dual-specificity protein phosphatase PTEN [K01110; EC 3.1.3.16, 3.1.3.48, 3.1.3.67]
NKX3-1 (100964897): homeobox protein Nkx-3.1 isoform X1 [K09348]
AKT2 (100959825): RAC-beta serine/threonine-protein kinase isoform X1 [K04456; EC 2.7.11.1]
AKT3 (100955276): RAC-gamma serine/threonine-protein kinase [K04456; EC 2.7.11.1]
AKT1 (100945977): RAC-alpha serine/threonine-protein kinase [K04456; EC 2.7.11.1]
CHUK (100949554): inhibitor of nuclear factor kappa-B kinase subunit alpha isoform X1 [K04467; EC 2.7.11.10]
IKBKB (100946157): inhibitor of nuclear factor kappa-B kinase subunit beta [K07209; EC 2.7.11.10]
IKBKG (100958883): NF-kappa-B essential modulator isoform X1 [K07210]
NFKBIA (100947991): NF-kappa-B inhibitor alpha [K04734]
NFKB1 (100951061): nuclear factor NF-kappa-B p105 subunit isoform X1 [K02580]
NFKB2 (100963289): nuclear factor NF-kappa-B p100 subunit [K04469]
RELA (100957990): transcription factor p65 isoform X3 [K04735]
PTGS2 (100944482): prostaglandin G/H synthase 2 [K11987; EC 1.14.99.1]
NOS2 (100958618): LOW QUALITY PROTEIN: nitric oxide synthase, inducible [K13241; EC 1.14.13.39]
BCL2 (100955447): apoptosis regulator Bcl-2 [K02161]
BIRC3 (100951387): baculoviral IAP repeat-containing protein 3 [K16060]
100951719: baculoviral IAP repeat-containing protein 2/3 [K16060]
BIRC2 (100950019): baculoviral IAP repeat-containing protein 2 [K16060]
XIAP (100951522): E3 ubiquitin-protein ligase XIAP [K04725; EC 2.3.2.27]
BIRC7 (100957318): baculoviral IAP repeat-containing protein 7 [K16061]
BCL2L1 (100953032): bcl-2-like protein 1 [K04570]
TRAF1 (100959720): TNF receptor-associated factor 1 [K03172]
TRAF2 (100966378): TNF receptor-associated factor 2 [K03173; EC 2.3.2.27]
TRAF3 (100947925): TNF receptor-associated factor 3 isoform X1 [K03174]
TRAF4 (100948546): TNF receptor-associated factor 4 [K09848]
TRAF5 (100957799): TNF receptor-associated factor 5 [K09849]
TRAF6 (100945817): TNF receptor-associated factor 6 [K03175; EC 2.3.2.27]
MTOR (100957753): serine/threonine-protein kinase mTOR [K07203; EC 2.7.11.1]
RPS6KB1 (100945805): ribosomal protein S6 kinase beta-1 isoform X1 [K04688; EC 2.7.11.1]
RPS6KB2 (100940650): ribosomal protein S6 kinase beta-2 isoform X5 [K04688; EC 2.7.11.1]
BAD (100962306): bcl2-associated agonist of cell death [K02158]
FOXO1 (100960421): forkhead box protein O1 [K07201]
100961605: E3 ubiquitin-protein ligase Mdm2-like isoform X1 [K06643; EC 2.3.2.27]
100947328: LOW QUALITY PROTEIN: E3 ubiquitin-protein ligase Mdm2-like [K06643; EC 2.3.2.27]
100953808: E3 ubiquitin-protein ligase Mdm2-like isoform X1 [K06643; EC 2.3.2.27]
111727809: E3 ubiquitin-protein ligase Mdm2 [K06643; EC 2.3.2.27]
TP53 (100963622): cellular tumor antigen p53 [K04451]
CDKN1B (100964179): cyclin-dependent kinase inhibitor 1B [K06624]
CDKN1A (100946725): cyclin-dependent kinase inhibitor 1 [K06625]
BCR (100960345): breakpoint cluster region protein [K08878; EC 2.7.11.1]
ABL1 (100961758): tyrosine-protein kinase ABL1 isoform X1 [K06619; EC 2.7.10.2]
CRK (100958636): adapter molecule crk isoform X1 [K04438]
CRKL (100951208): crk-like protein [K04438]
CBL (100958294): E3 ubiquitin-protein ligase CBL [K04707; EC 2.3.2.27]
STAT5A (100958999): signal transducer and activator of transcription 5A [K11223]
100955743: signal transducer and activator of transcription 5B [K11224]
PIM1 (100947981): serine/threonine-protein kinase pim-1 [K04702; EC 2.7.11.1]
PIM2 (100949387): serine/threonine-protein kinase pim-2 [K08806; EC 2.7.11.1]
KNG1 (100952099): kininogen-1 isoform X5 [K03898]
EDN1 (100961421): endothelin-1 [K16366]
BDKRB1 (100963177): B1 bradykinin receptor [K03915]
BDKRB2 (100962856): B2 bradykinin receptor [K03916]
EDNRA (100955327): endothelin-1 receptor [K04197]
EDNRB (100964773): endothelin receptor type B [K04198]
GNAQ (100946783): guanine nucleotide-binding protein G(q) subunit alpha [K04634]
GNA11 (100949562): guanine nucleotide-binding protein subunit alpha-11 [K04635]

This pathway is Pathways in cancer - Otolemur garnettii (small-eared galago).
KEGG pathway oga05200
Class: Human Diseases > Cancer: overview
